Organism: Candidatus Protofrankia datiscae Dg1, genome GCF_000177615.2 (Actinomycetota); 20 of 21 orthologous groups of one pathway present.

- RpsA, Ribosomal protein S1 (COG0539): FSYMDG_RS10500 (WP_013873486.1, 484 aa)
- RpsB, Ribosomal protein S2 (COG0052): FSYMDG_RS18050 (WP_013874822.1, 305 aa)
- RpsC, Ribosomal protein S3 (COG0092): FSYMDG_RS19475 (WP_013875106.1, 335 aa)
- RpsD, Ribosomal protein S4 or related protein (COG0522): FSYMDG_RS19370 (WP_013875087.1, 208 aa)
- RpsE, Ribosomal protein S5 (COG0098): FSYMDG_RS19420 (WP_013875095.1, 202 aa)
- RpsF, Ribosomal protein S6 (COG0360): FSYMDG_RS22195 (WP_256386216.1, 105 aa)
- RpsG, Ribosomal protein S7 (COG0049): FSYMDG_RS19525 (WP_013875116.1, 156 aa)
- RpsH, Ribosomal protein S8 (COG0096): FSYMDG_RS19435 (WP_013875098.1, 135 aa)
- RpsI, Ribosomal protein S9 (COG0103): FSYMDG_RS19335 (WP_013875081.1, 135 aa)
- RpsJ, Ribosomal protein S10 (COG0051): FSYMDG_RS19510 (WP_013875113.1, 102 aa)
- RpsK, Ribosomal protein S11 (COG0100): FSYMDG_RS19375 (WP_013875088.1, 134 aa)
- RpsL, Ribosomal protein S12 (COG0048): FSYMDG_RS19530 (WP_013875117.1, 124 aa)
- RpsM, Ribosomal protein S13 (COG0099): FSYMDG_RS19380 (WP_013875089.1, 126 aa)
- RpsN, Ribosomal protein S14 (COG0199): FSYMDG_RS01550 (WP_013871878.1, 101 aa), FSYMDG_RS19440 (WP_013875099.1, 61 aa)
- RpsO, Ribosomal protein S15P/S13E (COG0184): FSYMDG_RS17925 (WP_013874795.1, 89 aa)
- RpsP, Ribosomal protein S16 (COG0228): FSYMDG_RS18125 (WP_013874835.1, 152 aa)
- RpsQ, Ribosomal protein S17 (COG0186): FSYMDG_RS29295 (WP_043604042.1, 108 aa)
- RpsR, Ribosomal protein S18 (COG0238): FSYMDG_RS22185 (WP_013875613.1, 78 aa)
- RpsS, Ribosomal protein S19 (COG0185): FSYMDG_RS19485 (WP_013875108.1, 93 aa)
- RpsT, Ribosomal protein S20 (COG0268): FSYMDG_RS07870 (WP_013873031.1, 89 aa)
Not found in this genome: RpsU (COG0828)

Pathway or system: Ribosome 30S subunit.
